Pathway: Ribosome - Thermococcus camini
KEGG pathway tcq03010
Organism: Thermococcus camini (Prokaryotes > Archaea > Methanobacteriota > Thermococcus)
The steps and any description are KEGG's general ones. This genome's genes are matched to them by orthology.
Class: Genetic Information Processing > Translation

Genes:
* rps (TIRI35C_0475): 30S ribosomal protein S2 [K02967]
* rps (TIRI35C_0431): 30S ribosomal protein S3 [K02982]
* rps (TIRI35C_0466): 30S ribosomal protein S4 [K02986]
* rps (TIRI35C_0446): 30S ribosomal protein S5 [K02988]
* rps (TIRI35C_0614): 30S ribosomal protein S7 [K02992]
* rps (TIRI35C_0441): 30S ribosomal protein S8 [K02994]
* rps (TIRI35C_0471): 30S ribosomal protein S9 [K02996]
* rps (TIRI35C_1161): 30S ribosomal protein S10 [K02946]
* rpsK (TIRI35C_0467): 30S ribosomal subunit protein S11 [K02948]
* rps (TIRI35C_0615): 30S ribosomal protein S12 [K02950]
* rps (TIRI35C_0465): 30S ribosomal protein S13 [K02952]
* rps (TIRI35C_0440): 30S ribosomal protein S14 type Z [K02954]
* rps (TIRI35C_0900): 30S ribosomal protein S15 [K02956]
* rps (TIRI35C_0435): 30S ribosomal protein S17 [K02961]
* rps (TIRI35C_0429): 30S ribosomal protein S19 [K02965]
* rps3ae (TIRI35C_0903): 30S ribosomal protein S3Ae [K02984]
* rps4e (TIRI35C_0438): 30S ribosomal protein S4e [K02987]
* rps6e (TIRI35C_0308): 30S ribosomal protein S6e [K02991]
* rps8e (TIRI35C_0717): 30S ribosomal protein S8e [K02995]
* rps17e (TIRI35C_1661): 30S ribosomal protein S17e [K02962]
* rps19e (TIRI35C_1568): 30S ribosomal protein S19e [K02966]
* rps24e (TIRI35C_0263): 30S ribosomal protein S24e [K02974]
* rps27e (TIRI35C_0600): 30S ribosomal protein S27e [K02978]
* rps27ae (TIRI35C_0262): 30S ribosomal protein S27ae [K02977]
* rps28e (TIRI35C_1403): 30S ribosomal protein S28e [K02979]
* rpl (TIRI35C_0661): 50S ribosomal protein L1 [K02863]
* rpl (TIRI35C_0428): 50S ribosomal protein L2 [K02886]
* rpl (TIRI35C_0425): 50S ribosomal protein L3 [K02906]
* rpl (TIRI35C_0439): 50S ribosomal protein L5 [K02931]
* rpl (TIRI35C_0442): 50S ribosomal protein L6 [K02933]
* rpl (TIRI35C_0660): 50S ribosomal protein L10 [K02864]
* rpl (TIRI35C_0662): 50S ribosomal protein L11 [K02867]
* rpl (TIRI35C_0659): 50S ribosomal protein L12 [K02869]
* rpl (TIRI35C_0470): 50S ribosomal protein L13 [K02871]
* rplN (TIRI35C_0436): 50S ribosomal subunit protein L14 [K02874]
* rpl (TIRI35C_0448): 50S ribosomal protein L15 [K02876]
* rpl (TIRI35C_0445): 50S ribosomal protein L18 [K02881]
* rpl (TIRI35C_0430): 50S ribosomal protein L22 [K02890]
* rplW (TIRI35C_0427): 50S ribosomal subunit protein L23 [K02892]
* rpl (TIRI35C_0437): 50S ribosomal protein L24 [K02895]
* rpl (TIRI35C_0432): 50S ribosomal protein L29 [K02904]
* rpl (TIRI35C_0447): 50S ribosomal protein L30 [K02907]
* rpl (TIRI35C_0426): 50S ribosomal protein L4 [K02930]
* rpl7ae (TIRI35C_1404): 50S ribosomal protein L7Ae [K02936]
* rpl10e (TIRI35C_0420): 50S ribosomal protein L10e [K02866]
* rpl14e (TIRI35C_0454): 50S ribosomal protein L14e [K02875]
* rpl15e (TIRI35C_0509): 50S ribosomal protein L15e [K02877]
* rpl18e (TIRI35C_0469): 50S ribosomal protein L18e [K02883]
* rpl19e (TIRI35C_0444): 50S ribosomal protein L19e [K02885]
* rpl21e (TIRI35C_0773): 50S ribosomal protein L21e [K02889]
* rpl24e (TIRI35C_1402): 50S ribosomal protein L24e [K02896]
* rpl30e (TIRI35C_0617): 50S ribosomal protein L30e [K02908]
* rpl31e (TIRI35C_1575): 50S ribosomal protein L31e [K02910]
* rpl32e (TIRI35C_0443): 50S ribosomal protein L32e [K02912]
* rpl34e (TIRI35C_0452): 50S ribosomal protein L34e [K02915]
* rpl35ae (TIRI35C_1043): 50S ribosomal protein L35Ae [K02917]
* rpl37e (TIRI35C_1037): 50S ribosomal protein L37e [K02922]
* rpl37ae (TIRI35C_0827): 50S ribosomal protein L37Ae [K02921]
* rpl39e (TIRI35C_1576): 50S ribosomal protein L39e [K02924]
* rpl40e (TIRI35C_0476): 50S ribosomal protein L40e [K02927]
* rpl41e (TIRI35C_0283): 50S ribosomal protein L41e [K02928]
* rpl44e (TIRI35C_0601): 50S ribosomal protein L44e [K02929]
* rpl18a (TIRI35C_1573): 50S ribosomal protein L18Ae [K02944]
* TIRI35C_RRNA1: ribosomal RNA 23S ribosomal RNA [K01980]
* TIRI35C_MISCRNA8: 5S_rRNA [K01985]
* TIRI35C_MISCRNA9: 5S_rRNA [K01985]
